Sphingolipid metabolism in unclassified Clostridiales 4 (metagenomic species pangenome msp_0673)
Subsystem of Gut microbiome atlas model msp_0673, a genome-scale metabolic model of unclassified Clostridiales 4 (metagenomic species pangenome msp_0673). It holds 6 reactions.
The model file names no subsystems; reactions are grouped by the subsystem or pathway that their identifiers have in BiGG, VMH, KEGG or MetaCyc, so a group may be only a fragment of its pathway.

reaction | equation | compartment | EC | gene rule | PMID
rxn02409: beta-D-Galactosyl-1,4-beta-D-glucosylceramide galactohydrolase | H2O + LacCer -> beta D-Galactose + Glucocerebroside | cytosol | 3.2.1.23 | - | -
rxn01089: D-Glucosyl-N-acylsphingosine glucohydrolase | H2O + Glucocerebroside -> D-Glucose + Ceramide | cytosol | 3.2.1.45 | - | -
rxn02821: Acylneuraminyl hydrolase | H2O + GM4 -> Neu5Ac + Cerebroside | cytosol | 3.2.1.18 | - | -
rxn06798: Sulfatide sulfohydrolase | H2O + Sulfatide -> Sulfate + H+ + Cerebroside | cytosol | 3.1.6.1, 3.1.6.8 | - | -
rxn11567: beta-D-Galactosyl-1,4-beta-D-glucosylceramide galactohydrolase | H2O + LacCer -> Galactose + Glucocerebroside | cytosol | 3.2.1.23 | - | -
rxn11587: Digalactosylceramide galactohydrolase | H2O + Digalactosylceramide -> Galactose + Cerebroside | cytosol | 3.2.1.22 | - | -